chlorogenic acid biosynthesis II

Organism: Nelumbo nucifera
Source: SacredlotusCyc enzyme list, placed on PMN pathways by enzyme name (computationally predicted pathway/genome database)

Reaction steps:
1. L-quinate + (E)-4-coumaroyl-CoA => trans-5-O-(4-coumaroyl)-D-quinate + coenzyme A (EC 2.3.1.133; RXN-2601)
   no enzyme is linked to this step in the database
2. H+ + trans-5-O-(4-coumaroyl)-D-quinate + dioxygen + NADPH => chlorogenate + H2O + NADP+ (EC 1.14.13.36; 1.14.13.36-RXN)
   no enzyme is linked to this step in the database
3. shikimate + (E)-4-coumaroyl-CoA => 4-coumaroylshikimate + coenzyme A (EC 2.3.1.133; 2.3.1.133-RXN)
   enzyme: shikimate O-hydroxycinnamoyltransferase, encoded by LOC104609735, LOC104610631, LOC104601220, LOC104594021, LOC104602403, LOC104588431, LOC104588441, LOC104603248, LOC109115555, LOC104596613, LOC104606816, LOC104596856, LOC104596865, LOC104596871, LOC104596982
4. 4-coumaroylshikimate + NADPH + dioxygen + H+ => 5-O-caffeoylshikimate + NADP+ + H2O (EC 1.14.13.36; RXN-2581)
   no enzyme is linked to this step in the database

Genes (15): LOC104609735, LOC104610631, LOC104601220, LOC104594021, LOC104602403, LOC104588431, LOC104588441, LOC104603248, LOC109115555, LOC104596613, LOC104606816, LOC104596856, LOC104596865, LOC104596871, LOC104596982

Identifier: PWY-6040
Pathway class: Cinnamate Biosynthesis
Evidence in the reference record: computational

Summary (from the reference record of this pathway):
Chlorogenic acid 5-O-caffeoyl-D-quinic acid of the most widespread hydroxycinnamic acid derivatives in the plant kingdom. Their physiological roles include defense, disease resistance and role in growth regulation [PMID 2821918]. The reaction is strictly dependent on molecular oxygen and on NADPH as reducing cofactor. only one enzyme species which is responsible for the hydroxylation of the 5-O-(4-coumaric) esters of both D-quinate and shikimate. The activity of this enzyme is greatly increased by in vivo irradiation of the cells with blue/uv light. Biosynthesis of the predominant caffeic acid conjugates in carrot Daucus carota cells occurs via the corresponding 4-coumaric acid esters. Thus, in this system, 5-O-(4-coumaroyl)-D-quinate can be seen as the final intermediate in the chlorogenic acid pathway.
